Organism: Mycobacterium intermedium. Proteins placed by automatic annotation (unreviewed entries).

Member: purine-nucleoside phosphorylase (EC 2.4.2.1). Genes: BST27_30485 (A0A1E3SAE9)
  a purine D-ribonucleoside + phosphate = a purine nucleobase + alpha-D-ribose 1-phosphate [RHEA:19805]
Member: purine-nucleoside phosphorylase (EC 2.4.2.1). Genes: BST27_20685 (A0A1E3SB55)
  a purine 2'-deoxy-D-ribonucleoside + phosphate = a purine nucleobase + 2-deoxy-alpha-D-ribose 1-phosphate [RHEA:36431]

Pathway: purine nucleoside salvage (purine metabolism) in Mycobacterium intermedium.
